Transport, Outer Membrane in Bifidobacterium stellenboschense DSM 23968
Subsystem of EMBL GEMs Bifidobacterium stellenboschense DSM 23968, a genome-scale metabolic model of Bifidobacterium stellenboschense DSM 23968. It holds 3 reactions.
The model file names no subsystems; reactions are grouped by the subsystem or pathway that their identifiers have in BiGG, VMH, KEGG or MetaCyc, so a group may be only a fragment of its pathway.

1. Butanol transport via diffusion (extracellular to periplasm)
   Butanol [extracellular space] <=> Butanol [periplasm]

2. 4-hydroxyphenylacetate transport via diffusion (extracellular to periplasm)
   4-Hydroxyphenylacetate [extracellular space] <=> 4-Hydroxyphenylacetate [periplasm]

3. Salmochelin S4 Fe III transport via ton system extracellular
   H+ [periplasm] + Salmochelin-S4-Fe-III [extracellular space] => H+ [cytosol] + Salmochelin-S4-Fe-III [periplasm]